Cysteine and methionine metabolism in unclassified RF39 Mollicutes (metagenomic species pangenome msp_1370)
Subsystem of Gut microbiome atlas model msp_1370, a genome-scale metabolic model of unclassified RF39 Mollicutes (metagenomic species pangenome msp_1370). It holds 9 reactions.
The model file names no subsystems; reactions are grouped by the subsystem or pathway that their identifiers have in BiGG, VMH, KEGG or MetaCyc, so a group may be only a fragment of its pathway.

1. ATP:L-methione S-adenosyltransferase (rxn00126), EC 2.5.1.6
   H2O + ATP + L-Methionine ⇌ Phosphate + PPi + S-Adenosyl-L-methionine  (cytosol)

2. S-Adenosyl-L-homocysteine homocysteinylribohydrolase (rxn00143), EC 3.2.2.9
   H2O + S-Adenosyl-homocysteine ⇌ Adenine + S-Ribosylhomocysteine  (cytosol)

3. Methylthioadenosine methylthioribohydrolase (rxn01021), EC 3.2.2.16, 3.2.2.9
   H2O + 5-Methylthioadenosine ⇌ Adenine + 5-Methylthio-D-ribose  (cytosol)

4. L-Cysteine L-homocysteine-lyase (deaminating) (rxn00566), EC 4.1.99.1, 4.4.1.1, 4.4.1.8
   H2O + L-Cysteine → NH3 + Pyruvate + H2S  (cytosol)

5. L-Cystine Lysteine-lyase (deaminating) (rxn01735), EC 4.4.1.1, 4.4.1.8
   H2O + L-Cystine ⇌ NH3 + Pyruvate + Thiocysteine  (cytosol)

6. L-Cysteine:oxygen oxidoreductase (rxn00645), EC 1.13.11.20
   O2 + L-Cysteine → H+ + 3-Sulfinoalanine  (cytosol)

7. 3-Mercaptolactate:NAD+ oxidoreductase (rxn02228), EC 1.1.1.27
   NADH + H+ + Mercaptopyruvate → NAD + 3-Mercaptolactate  (cytosol)

8. O-Acetyl-L-homoserine succinate-lyase (adding cysteine) (rxn02302), EC 2.5.1.49, 4.2.99.9
   L-Cysteine + O-Acetyl-L-homoserine ⇌ Acetate + Cystathionine  (cytosol)

9. L-cysteate bisulfite-lyase (deaminating) (rxn07450), EC 4.4.1.25
   H2O + L-Cysteate → NH3 + Pyruvate + Sulfite  (cytosol)